Proteasome - Halocatena salina
KEGG pathway haad03050
Organism: Halocatena salina (Prokaryotes > Archaea > Methanobacteriota > Halocatena)
Genes are placed on KEGG's reference pathway by orthology. The organism may not use every step.
Class: Genetic Information Processing > Folding, sorting and degradation

[Genes]
psmA (MW046_00345): archaeal proteasome endopeptidase complex subunit alpha [K03432; EC 3.4.25.1]
MW046_08045: archaeal proteasome endopeptidase complex subunit alpha [K03432; EC 3.4.25.1]
MW046_08040: proteasome subunit beta [K03433; EC 3.4.25.1]
psmB (MW046_11485): archaeal proteasome endopeptidase complex subunit beta [K03433; EC 3.4.25.1]
